D-glucarate degradation in Microbacterium marinum

Class: Carbohydrate acid metabolism. Proteins placed by automatic annotation (unreviewed entries).

Sub-pathway: 2,5-dioxopentanoate from D-glucarate
Step 2 of 2: 5-dehydro-4-deoxyglucarate dehydratase (EC 4.2.1.41). Genes: BKA24_000625 (A0A7W7FH07)
  5-dehydro-4-deoxy-D-glucarate + H(+) = 2,5-dioxopentanoate + CO2 + H2O [RHEA:24608]
